Biosynthesis of amino acids in Rhodotorula toruloides
Subsystem of IMPORTMODELS (hanpo-GEM), a genome-scale metabolic model of Rhodotorula toruloides. It holds 138 reactions and 109 genes.

1. 2-deoxy-D-arabino-heptulosonate 7-phosphate synthetase (r_0020), EC 2.5.1.54
   D-erythrose 4-phosphate + H2O + phosphoenolpyruvate -> 7-phospho-2-dehydro-3-deoxy-D-arabino-heptonic acid + phosphate  (mitochondrion)
   Genes: RHTO_02272 or RHTO_03757
   Note: Included by getModelFromHomology

2. 2-methylcitrate synthase (r_0028), EC 2.3.3.1
   H2O + oxaloacetate + propionyl-CoA -> 2-methylcitrate + CoA + H+  (mitochondrion)
   Genes: RHTO_06406 or RHTO_06409
   Note: Included by getModelFromHomology

3. 2-oxo-4-methyl-3-carboxypentanoate decarboxylation (r_0030), EC 2.6.1.42
   (2S)-2-isopropyl-3-oxosuccinate + H+ -> 4-methyl-2-oxopentanoate + CO2  (mitochondrion)
   Genes: RHTO_05760 or RHTO_08045
   Note: Included by getModelFromHomology

4. leucine transaminase (r_0700), EC 2.6.1.42
   2-oxoglutarate + L-leucine <-> 4-methyl-2-oxopentanoate + L-glutamate  (mitochondrion)
   Genes: RHTO_05760 or RHTO_08045
   Note: Included by getModelFromHomology

5. acteylornithine transaminase (r_0118), EC 2.6.1.11
   2-acetamido-5-oxopentanoate + L-glutamate -> 2-oxoglutarate + N(2)-acetyl-L-ornithine  (mitochondrion)
   Genes: RHTO_07003
   Note: Included by getModelFromHomology

6. isoleucine transaminase (r_0664), EC 2.6.1.42
   2-oxoglutarate + L-isoleucine <-> (S)-3-methyl-2-oxopentanoate + L-glutamate  (mitochondrion)
   Genes: RHTO_05760 or RHTO_08045
   Note: Included by getModelFromHomology

7. aspartate transaminase (r_0217), EC 2.6.1.1
   L-glutamate + oxaloacetate -> 2-oxoglutarate + L-aspartate  (mitochondrion)
   Genes: RHTO_01027
   Note: Included by getModelFromHomology

8. L-alanine transaminase (r_0674), EC 2.6.1.2
   2-oxoglutarate + L-alanine <-> L-glutamate + pyruvate  (mitochondrion)
   Genes: RHTO_04103
   Note: Included by getModelFromHomology

9. N-acteylglutamate synthase (r_0761), EC 2.3.1.1, 2.3.1.35
   acetyl-CoA + L-glutamate -> CoA + H+ + N-acetyl-L-glutamate  (mitochondrion)
   Genes: RHTO_05134
   Note: Included by getModelFromHomology

10. acetylglutamate kinase (r_0115), EC 1.2.1.38, 2.7.2.8
   ATP + N-acetyl-L-glutamate -> ADP + N-acetyl-L-gamma-glutamyl phosphate  (mitochondrion)
   Genes: RHTO_01392
   Note: Included by getModelFromHomology

11. N-acetyl-g-glutamyl-phosphate reductase (r_0759), EC 1.2.1.38, 2.7.2.8
   H+ + N-acetyl-L-gamma-glutamyl phosphate + NADPH -> 2-acetamido-5-oxopentanoate + NADP(+) + phosphate  (mitochondrion)
   Genes: RHTO_01392
   Note: Included by getModelFromHomology

12. isocitrate dehydrogenase (r_2131), EC 1.1.1.42
   isocitrate + NADP(+) -> 2-oxoglutarate + CO2 + NADPH  (mitochondrion)
   Genes: RHTO_04315
   Note: Included by getModelFromHomology

13. L-erythro-4-hydroxyglutamate:2-oxoglutarate aminotransferase (r_0682), EC 2.6.1.1
   2-oxoglutarate + erythro-4-hydroxy-L-glutamic acid -> 4-hydroxy-2-oxoglutarate + L-glutamate  (mitochondrion)
   Genes: RHTO_01027
   Note: Included by getModelFromHomology

14. ornithine transacetylase (r_0818), EC 2.3.1.1, 2.3.1.35
   L-glutamate + N(2)-acetyl-L-ornithine -> N-acetyl-L-glutamate + ornithine  (mitochondrion)
   Genes: RHTO_05134
   Note: Included by getModelFromHomology

15. valine transaminase, mitochondiral (r_1088), EC 2.6.1.42
   2-oxoglutarate + L-valine <-> 3-methyl-2-oxobutanoate + L-glutamate  (mitochondrion)
   Genes: RHTO_05760 or RHTO_08045
   Note: Included by getModelFromHomology

16. 2-isopropylmalate synthase (r_0025), EC 2.3.3.13
   3-methyl-2-oxobutanoate + acetyl-CoA + H2O -> 2-isopropylmalate + CoA + H+  (mitochondrion)
   Genes: RHTO_03109
   Note: Included by getModelFromHomology

17. homocitrate synthase (r_1838), EC 2.3.3.14
   2-oxoglutarate + acetyl-CoA + H2O -> CoA + H+ + homocitrate  (mitochondrion)
   Genes: RHTO_06979
   Note: Included by getModelFromHomology

18. 2-methylcitrate dehydratase (r_0027), EC 4.2.1.36
   homocitrate <-> but-1-ene-1,2,4-tricarboxylic acid + H2O  (mitochondrion)
   Genes: RHTO_05318
   Note: Included by getModelFromHomology

19. homoacontinate hydratase (r_0542), EC 4.2.1.36
   but-1-ene-1,2,4-tricarboxylic acid + H2O <-> homoisocitrate  (mitochondrion)
   Genes: RHTO_00539 or RHTO_05318 or RHTO_08030
   Note: Included by getModelFromHomology

20. homoisocitrate dehydrogenase (r_0545), EC 1.1.1.87
   homoisocitrate + NAD -> 2-oxoadipic acid + CO2 + H+ + NADH  (mitochondrion)
   Genes: RHTO_01289 or RHTO_01290 or RHTO_04315 or RHTO_06717
   Note: Included by getModelFromHomology

21. 2-aceto-2-hydroxybutanoate synthase (r_0016), EC 2.2.1.6
   2-oxobutanoate + H+ + pyruvate -> (S)-2-acetyl-2-hydroxybutanoate + CO2  (mitochondrion)
   Genes: (RHTO_03988 and RHTO_03298) or RHTO_03298
   Note: Included by getModelFromHomology

22. ketol-acid reductoisomerase (2-aceto-2-hydroxybutanoate) (r_0669), EC 1.1.1.86
   (S)-2-acetyl-2-hydroxybutanoate + H+ + NADPH -> (2R,3R)-2,3-dihydroxy-3-methylpentanoate + NADP(+)  (mitochondrion)
   Genes: RHTO_04566
   Note: Included by getModelFromHomology

23. dihydroxy-acid dehydratase (2,3-dihydroxy-3-methylpentanoate) (r_0353), EC 4.2.1.9
   (2R,3R)-2,3-dihydroxy-3-methylpentanoate -> (S)-3-methyl-2-oxopentanoate + H2O  (mitochondrion)
   Genes: RHTO_06694 or RHTO_08062
   Note: Included by getModelFromHomology

24. acetolactate synthase (r_0097), EC 2.2.1.6
   H+ + 2 pyruvate -> 2-acetyllactic acid + CO2  (mitochondrion)
   Genes: (RHTO_03988 and RHTO_03298) or RHTO_03298
   Note: Included by getModelFromHomology

25. acetohydroxy acid isomeroreductase (r_0096), EC 1.1.1.86
   2-acetyllactic acid + H+ + NADPH -> (R)-2,3-dihydroxy-3-methylbutanoate + NADP(+)  (mitochondrion)
   Genes: RHTO_04566
   Note: Included by getModelFromHomology

26. dihydroxy-acid dehydratase (2,3-dihydroxy-3-methylbutanoate) (r_0352), EC 4.2.1.9
   (R)-2,3-dihydroxy-3-methylbutanoate -> 3-methyl-2-oxobutanoate + H2O  (mitochondrion)
   Genes: RHTO_06694 or RHTO_08062
   Note: Included by getModelFromHomology

27. 3-isopropylmalate dehydratase (r_0060), EC 4.2.1.33
   (2R,3S)-3-isopropylmalate <-> 2-isopropylmaleic acid + H2O  (cytoplasm)
   Genes: RHTO_07040
   Note: Included by getModelFromHomology

28. 2-isopropylmalate hydratase (r_0023), EC 4.2.1.33
   2-isopropylmaleic acid + H2O <-> 2-isopropylmalate  (cytoplasm)
   Genes: RHTO_07040
   Note: Included by getModelFromHomology

29. 3-isopropylmalate dehydrogenase (r_0061), EC 1.1.1.85
   (2R,3S)-3-isopropylmalate + NAD -> (2S)-2-isopropyl-3-oxosuccinate + H+ + NADH  (cytoplasm)
   Genes: RHTO_07196
   Note: Included by getModelFromHomology

30. 2-oxo-4-methyl-3-carboxypentanoate decarboxylation (r_0029), EC 2.6.1.42
   (2S)-2-isopropyl-3-oxosuccinate + H+ -> 4-methyl-2-oxopentanoate + CO2  (cytoplasm)
   Genes: RHTO_05760 or RHTO_08045
   Note: Included by getModelFromHomology

31. leucine transaminase (r_0699), EC 2.6.1.42
   2-oxoglutarate + L-leucine <-> 4-methyl-2-oxopentanoate + L-glutamate  (cytoplasm)
   Genes: RHTO_05760 or RHTO_08045
   Note: Included by getModelFromHomology

32. 2-aminoadipate transaminase (r_0018), EC 2.6.1.39, 2.6.1.57, 2.6.1.7
   2-oxoadipic acid + L-glutamate <-> 2-oxoglutarate + L-2-aminoadipate  (cytoplasm)
   Genes: RHTO_07353
   Note: Included by getModelFromHomology

33. aspartate transaminase (r_0216), EC 2.6.1.1
   2-oxoglutarate + L-aspartate <-> L-glutamate + oxaloacetate  (cytoplasm)
   Genes: RHTO_00425 or RHTO_01027
   Note: Included by getModelFromHomology

34. glutamate 5-kinase (r_0468), EC 2.7.2.11
   ATP + L-glutamate -> ADP + L-gamma-glutamyl phosphate  (cytoplasm)
   Genes: RHTO_02811
   Note: Included by getModelFromHomology

35. glutamate-5-semialdehyde dehydrogenase (r_0473), EC 1.2.1.41
   H+ + L-gamma-glutamyl phosphate + NADPH -> L-glutamic 5-semialdehyde + NADP(+) + phosphate  (cytoplasm)
   Genes: RHTO_05993
   Note: Included by getModelFromHomology

36. isocitrate dehydrogenase (NADP) (r_0659), EC 1.1.1.42
   isocitrate + NADP(+) -> 2-oxoglutarate + CO2 + NADPH  (cytoplasm)
   Genes: RHTO_04315
   Note: Included by getModelFromHomology

37. glutamate synthase (NADH2) (r_0472), EC 1.4.1.14
   2-oxoglutarate + H+ + L-glutamine + NADH -> 2 L-glutamate + NAD  (cytoplasm)
   Genes: RHTO_00025
   Note: Included by getModelFromHomology

38. glutamine synthetase (r_0476), EC 6.3.1.2
   ammonium + ATP + L-glutamate -> ADP + H+ + L-glutamine + phosphate  (cytoplasm)
   Genes: RHTO_00673
   Note: Included by getModelFromHomology

39. anthranilate synthase (r_0203), EC 4.1.3.27
   chorismate + L-glutamine -> anthranilate + H+ + L-glutamate + pyruvate  (cytoplasm)
   Genes: RHTO_02730 and RHTO_02564
   Note: Included by getModelFromHomology

40. anthranilate phosphoribosyltransferase (r_0202), EC 2.4.2.18
   anthranilate + PRPP -> diphosphate + N-(5-phospho-beta-D-ribosyl)anthranilate  (cytoplasm)
   Genes: RHTO_07763
   Note: Included by getModelFromHomology

41. phosphoribosylanthranilate isomerase (r_0913), EC 5.3.1.24
   N-(5-phospho-beta-D-ribosyl)anthranilate -> 1-(2-carboxyphenylamino)-1-deoxy-D-ribulose 5-phosphate  (cytoplasm)
   Genes: RHTO_02564
   Note: Identified from homology to Yarrowia lipolytica

42. indole-3-glycerol-phosphate synthase (r_0566), EC 4.1.1.48, 4.1.3.27
   1-(2-carboxyphenylamino)-1-deoxy-D-ribulose 5-phosphate + H+ -> 1-C-(indol-3-yl)glycerol 3-phosphate + CO2 + H2O  (cytoplasm)
   Genes: RHTO_02564
   Note: Included by getModelFromHomology

43. tryptophan synthase (indoleglycerol phosphate) (r_1055), EC 4.2.1.20
   1-C-(indol-3-yl)glycerol 3-phosphate + L-serine -> glyceraldehyde 3-phosphate + H2O + L-tryptophan  (cytoplasm)
   Genes: RHTO_04213 or RHTO_04214
   Note: Included by getModelFromHomology

44. fructose-bisphosphate aldolase (r_0450), EC 4.1.2.13
   D-fructose 1,6-bisphosphate <-> dihydroxyacetone phosphate + glyceraldehyde 3-phosphate  (cytoplasm)
   Genes: RHTO_03043
   Note: Included by getModelFromHomology

45. D-fructose 1-phosphate D-glyceraldehyde-3-phosphate-lyase (r_0322), EC 4.1.2.13
   D-fructose 1-phosphate <-> D-glyceraldehyde + dihydroxyacetone phosphate  (cytoplasm)
   Genes: RHTO_03043
   Note: Included by getModelFromHomology

46. sedoheptulose 1,7-bisphosphate D-glyceraldehyde-3-phosphate-lyase (r_0990), EC 4.1.2.13
   sedoheptulose 1,7-bisphosphate <-> D-erythrose 4-phosphate + dihydroxyacetone phosphate  (cytoplasm)
   Genes: RHTO_03043
   Note: Included by getModelFromHomology

47. 3-deoxy-D-arabino-heptulosonate 7-phosphate synthetase (r_0042), EC 2.5.1.54
   D-erythrose 4-phosphate + H2O + phosphoenolpyruvate -> 7-phospho-2-dehydro-3-deoxy-D-arabino-heptonic acid + phosphate  (cytoplasm)
   Genes: RHTO_02272 or RHTO_03757
   Note: Included by getModelFromHomology

48. 3-dehydroquinate synthase (r_0040), EC 1.1.1.25, 2.5.1.19, 2.7.1.71, 4.2.1.10, 4.2.3.4
   7-phospho-2-dehydro-3-deoxy-D-arabino-heptonic acid -> 3-dehydroquinate + phosphate  (cytoplasm)
   Genes: RHTO_01057
   Note: Included by getModelFromHomology

49. 3-dehydroquinate dehydratase (r_0039), EC 1.1.1.25, 2.5.1.19, 2.7.1.71, 4.2.1.10, 4.2.3.4
   3-dehydroquinate -> 3-dehydroshikimate + H2O  (cytoplasm)
   Genes: RHTO_01057
   Note: Included by getModelFromHomology

50. shikimate dehydrogenase (r_0996), EC 1.1.1.25, 2.5.1.19, 2.7.1.71, 4.2.1.10, 4.2.3.4
   3-dehydroshikimate + H+ + NADPH -> NADP(+) + shikimate  (cytoplasm)
   Genes: RHTO_01057
   Note: Included by getModelFromHomology

51. shikimate kinase (r_0997), EC 1.1.1.25, 2.5.1.19, 2.7.1.71, 4.2.1.10, 4.2.3.4
   ATP + shikimate -> 3-phosphoshikimic acid + ADP + H+  (cytoplasm)
   Genes: RHTO_01057
   Note: Included by getModelFromHomology

52. 3-phosphoshikimate 1-carboxyvinyltransferase (r_0065), EC 1.1.1.25, 2.5.1.19, 2.7.1.71, 4.2.1.10, 4.2.3.4
   3-phosphoshikimic acid + phosphoenolpyruvate -> 5-O-(1-carboxyvinyl)-3-phosphoshikimic acid + phosphate  (cytoplasm)
   Genes: RHTO_01057
   Note: Included by getModelFromHomology

53. chorismate synthase (r_0279), EC 4.2.3.5
   5-O-(1-carboxyvinyl)-3-phosphoshikimic acid -> chorismate + phosphate  (cytoplasm)
   Genes: RHTO_05784
   Note: Included by getModelFromHomology

54. chorismate mutase (r_0278), EC 5.4.99.5
   chorismate -> prephenate  (cytoplasm)
   Genes: RHTO_03895
   Note: Included by getModelFromHomology

55. prephenate dehydratase (r_0938), EC 4.2.1.51
   H+ + prephenate -> CO2 + H2O + keto-phenylpyruvate  (cytoplasm)
   Genes: RHTO_03474
   Note: Included by getModelFromHomology

56. phenylalanine transaminase (r_0851), EC 2.6.1.39, 2.6.1.57
   2-oxoglutarate + L-phenylalanine <-> keto-phenylpyruvate + L-glutamate  (cytoplasm)
   Genes: RHTO_00143 or RHTO_01136 or RHTO_07034
   Note: Identified by MENECO to produce biomass components

57. histidinol-phosphate transaminase (r_0538), EC 2.6.1.9
   3-(imidazol-4-yl)-2-oxopropyl dihydrogen phosphate + L-glutamate -> 2-oxoglutarate + L-histidinol phosphate  (cytoplasm)
   Genes: RHTO_06254
   Note: Included by getModelFromHomology

58. isoleucine transaminase (r_0663), EC 2.6.1.42
   2-oxoglutarate + L-isoleucine <-> (S)-3-methyl-2-oxopentanoate + L-glutamate  (cytoplasm)
   Genes: RHTO_05760 or RHTO_08045
   Note: Included by getModelFromHomology

59. phosphoserine transaminase (r_0918), EC 2.6.1.52
   3-phospho-hydroxypyruvate + L-glutamate -> 2-oxoglutarate + 3-phospho-serine  (cytoplasm)
   Genes: RHTO_03027
   Note: Included by getModelFromHomology

60. L-erythro-4-hydroxyglutamate:2-oxoglutarate aminotransferase (r_0681), EC 2.6.1.1
   2-oxoglutarate + erythro-4-hydroxy-L-glutamic acid -> 4-hydroxy-2-oxoglutarate + L-glutamate  (cytoplasm)
   Genes: RHTO_00425 or RHTO_01027
   Note: Included by getModelFromHomology

61. saccharopine dehydrogenase (NADP, L-glutamate forming) (r_0989), EC 1.5.1.10
   H+ + L-allysine + L-glutamate + NADPH -> H2O + L-saccharopine + NADP(+)  (cytoplasm)
   Genes: RHTO_03324 or RHTO_04540
   Note: Included by getModelFromHomology

62. saccharopine dehydrogenase (NAD, L-lysine forming) (r_0988), EC 1.5.1.7
   H2O + L-saccharopine + NAD -> 2-oxoglutarate + H+ + L-lysine + NADH  (cytoplasm)
   Genes: RHTO_03579
   Note: Included by getModelFromHomology

63. tryptophan transaminase (r_1056), EC 2.6.1.39, 2.6.1.57
   2-oxoglutarate + L-tryptophan -> indole-3-pyruvate + L-glutamate  (cytoplasm)
   Genes: RHTO_00143 or RHTO_01136 or RHTO_07034
   Note: Identified by MENECO to produce biomass components

64. tyrosine transaminase (r_1063), EC 2.6.1.39, 2.6.1.57
   3-(4-hydroxyphenyl)pyruvate + L-glutamate <-> 2-oxoglutarate + L-tyrosine  (cytoplasm)
   Genes: RHTO_00143 or RHTO_01136 or RHTO_07034
   Note: Identified by MENECO to produce biomass components

65. valine transaminase (r_1087), EC 2.6.1.42
   2-oxoglutarate + L-valine <-> 3-methyl-2-oxobutanoate + L-glutamate  (cytoplasm)
   Genes: RHTO_05760 or RHTO_08045
   Note: Included by getModelFromHomology

66. 2-isopropylmalate synthase (r_0024), EC 2.3.3.13
   3-methyl-2-oxobutanoate + acetyl-CoA + H2O -> 2-isopropylmalate + CoA + H+  (cytoplasm)
   Genes: RHTO_03109
   Note: Included by getModelFromHomology

67. phosphoserine phosphatase (L-serine) (r_0917), EC 3.1.3.3
   3-phospho-serine + H2O -> L-serine + phosphate  (cytoplasm)
   Genes: RHTO_03868
   Note: Identified from homology, manual curation

68. cystathionine beta-synthase (r_0309), EC 4.2.1.22
   L-homocysteine + L-serine -> H2O + L-cystathionine  (cytoplasm)
   Genes: RHTO_00024
   Note: Included by getModelFromHomology

69. cystathionine b-lyase (r_0308), EC 4.4.1.8
   H2O + L-cystathionine -> ammonium + L-homocysteine + pyruvate  (cytoplasm)
   Genes: RHTO_02122
   Note: Included by getModelFromHomology

70. 5-methyltetrahydropteroyltriglutamate-homocysteine S-methyltransferase (r_0085), EC 2.1.1.14
   5-methyltetrahydropteroyltri-L-glutamic acid + L-homocysteine -> L-methionine + tetrahydropteroyltri-L-glutamic acid  (cytoplasm)
   Genes: RHTO_07691
   Note: Included by getModelFromHomology

71. methionine adenosyltransferase (r_0726), EC 2.5.1.6
   ATP + H2O + L-methionine -> diphosphate + phosphate + S-adenosyl-L-methionine  (cytoplasm)
   Genes: RHTO_07080
   Note: Included by getModelFromHomology

72. methionine synthase (r_0727), EC 2.1.1.14
   5-methyltetrahydrofolate + L-homocysteine -> H+ + L-methionine + THF  (cytoplasm)
   Genes: RHTO_07691
   Note: Included by getModelFromHomology

73. glycine hydroxymethyltransferase (r_0502), EC 2.1.2.1
   L-serine + THF <-> 5,10-methylenetetrahydrofolate + H2O + L-glycine  (cytoplasm)
   Genes: RHTO_04131
   Note: Included by getModelFromHomology

74. pyruvate carboxylase (r_0958), EC 6.4.1.1
   ATP + bicarbonate + pyruvate -> ADP + H+ + oxaloacetate + phosphate  (cytoplasm)
   Genes: RHTO_01350 or RHTO_01732 or RHTO_02628
   Note: Included by getModelFromHomology

75. cystathionine g-lyase (r_0310), EC 4.4.1.1
   H2O + L-cystathionine -> 2-oxobutanoate + ammonium + L-cysteine  (cytoplasm)
   Genes: RHTO_01498 or RHTO_02122
   Note: Included by getModelFromHomology

76. cystathionine gamma-synthase (r_0311), EC 2.5.1.48
   L-cysteine + O-acetyl-L-homoserine -> acetate + H+ + L-cystathionine  (cytoplasm)
   Genes: RHTO_00815
   Note: Included by getModelFromHomology

77. O-succinylhomoserine lyase (L-cysteine) (r_0815), EC 4.4.1.1
   L-cysteine + O-succinyl-L-homoserine <-> H+ + L-cystathionine + succinate  (cytoplasm)
   Genes: RHTO_00815 or RHTO_01498 or RHTO_02122
   Note: Included by getModelFromHomology

78. L-serine deaminase (r_0689), EC 4.3.1.17, 4.3.1.19
   L-serine -> ammonium + pyruvate  (cytoplasm)
   Genes: RHTO_04169
   Note: Included by getModelFromHomology

79. histidinol-phosphatase (r_0537), EC 3.1.3.15
   H2O + L-histidinol phosphate -> L-histidinol + phosphate  (cytoplasm)
   Genes: RHTO_06924
   Note: Included by getModelFromHomology

80. histidinol dehydrogenase (r_0536), EC 1.1.1.23, 3.5.4.19, 3.6.1.31
   H2O + L-histidinol + 2 NAD -> 3 H+ + L-histidine + 2 NADH  (cytoplasm)
   Genes: RHTO_00514 or RHTO_00518
   Note: Included by getModelFromHomology

81. transaldolase (r_1048), EC 2.2.1.2
   glyceraldehyde 3-phosphate + sedoheptulose 7-phosphate <-> D-erythrose 4-phosphate + D-fructose 6-phosphate  (cytoplasm)
   Genes: RHTO_06955
   Note: Included by getModelFromHomology

82. transketolase 2 (r_1050), EC 2.2.1.1
   D-erythrose 4-phosphate + D-xylulose 5-phosphate <-> D-fructose 6-phosphate + glyceraldehyde 3-phosphate  (cytoplasm)
   Genes: RHTO_03248 or RHTO_03251
   Note: Included by getModelFromHomology

83. phosphofructokinase (r_0886), EC 2.7.1.11
   ATP + D-fructose 6-phosphate -> ADP + D-fructose 1,6-bisphosphate + H+  (cytoplasm)
   Genes: RHTO_00494
   Note: Included by getModelFromHomology

84. glyceraldehyde-3-phosphate dehydrogenase (r_0486), EC 1.2.1.12
   glyceraldehyde 3-phosphate + NAD + phosphate <-> 1,3-bisphospho-D-glycerate + H+ + NADH  (cytoplasm)
   Genes: RHTO0S_19e00408g or RHTO_01292 or RHTO_03746
   Note: Included by getModelFromHomology

85. diphosphoglyceromutase (r_0356), EC 5.4.2.11
   1,3-bisphospho-D-glycerate <-> 2,3-bisphospho-D-glyceric acid + H+  (cytoplasm)
   Genes: RHTO_04793 or RHTO_07773
   Note: Included by getModelFromHomology

86. phosphoglycerate kinase (r_0892), EC 2.7.2.3
   1,3-bisphospho-D-glycerate + ADP <-> 3-phosphonato-D-glycerate(3-) + ATP  (cytoplasm)
   Genes: RHTO0S_30e00254g or RHTO_00033
   Note: Included by getModelFromHomology

87. phosphoglycerate dehydrogenase (r_0891), EC 1.1.1.399, 1.1.1.95
   3-phosphonato-D-glycerate(3-) + NAD -> 3-phospho-hydroxypyruvate + H+ + NADH  (cytoplasm)
   Genes: RHTO_00279 or RHTO_07093
   Note: Included by getModelFromHomology

88. phosphoglycerate mutase (r_0893), EC 5.4.2.11
   3-phosphonato-D-glycerate(3-) <-> 2-phospho-D-glyceric acid  (cytoplasm)
   Genes: RHTO_04793 or RHTO_07535 or RHTO_07773
   Note: Included by getModelFromHomology

89. enolase (r_0366), EC 4.2.1.11
   2-phospho-D-glyceric acid <-> H2O + phosphoenolpyruvate  (cytoplasm)
   Genes: RHTO_00323
   Note: Included by getModelFromHomology

90. pyruvate kinase (r_0962), EC 2.7.1.40
   ADP + H+ + phosphoenolpyruvate -> ATP + pyruvate  (cytoplasm)
   Genes: RHTO_01610
   Note: Included by getModelFromHomology

91. transketolase 1 (r_1049), EC 2.2.1.1
   D-xylulose 5-phosphate + ribose-5-phosphate <-> glyceraldehyde 3-phosphate + sedoheptulose 7-phosphate  (cytoplasm)
   Genes: RHTO_03248 or RHTO_03251
   Note: Included by getModelFromHomology

92. triose-phosphate isomerase (r_1054), EC 5.3.1.1
   dihydroxyacetone phosphate <-> glyceraldehyde 3-phosphate  (cytoplasm)
   Genes: RHTO_01329
   Note: Included by getModelFromHomology

93. phosphofructokinase (s7p) (r_0887), EC 2.7.1.11
   ATP + sedoheptulose 7-phosphate -> ADP + H+ + sedoheptulose 1,7-bisphosphate  (cytoplasm)
   Genes: RHTO_00494
   Note: Included by getModelFromHomology

94. sedoheptulose bisphosphatase (r_2126), EC 3.1.3.37
   sedoheptulose 1,7-bisphosphate -> phosphate + sedoheptulose 7-phosphate  (cytoplasm)
   Genes: RHTO_05036
   Note: Included by getModelFromHomology

95. Imidazole-glycerol-3-phosphate synthase (r_0563), EC 2.4.2.-, 4.1.3.-
   5-[(5-phospho-1-deoxy-D-ribulos-1-ylamino)methylideneamino]-1-(5-phospho-D-ribosyl)imidazole-4-carboxamide + L-glutamine -> AICAR + D-erythro-1-(imidazol-4-yl)glycerol 3-phosphate + H+ + L-glutamate  (cytoplasm)
   Genes: RHTO_00280
   Note: Included by getModelFromHomology

96. imidazoleglycerol-phosphate dehydratase (r_0564), EC 4.2.1.19
   D-erythro-1-(imidazol-4-yl)glycerol 3-phosphate -> 3-(imidazol-4-yl)-2-oxopropyl dihydrogen phosphate + H2O  (cytoplasm)
   Genes: RHTO_02077
   Note: Included by getModelFromHomology

97. L-aminoadipate-semialdehyde dehydrogenase (NADPH) (r_0678), EC 1.2.1.31, 1.2.1.95, 2.7.8.7
   ATP + H+ + L-2-aminoadipate + NADPH -> AMP + diphosphate + L-allysine + NADP(+)  (cytoplasm)
   Genes: RHTO_01494 and RHTO_06911
   Note: Identified by MENECO to produce biomass components

98. 4-hydroxy-L-threonine synthase (r_0069), EC 4.2.3.1
   4-(phosphonooxy)-L-threonine + H2O -> 4-hydroxy-L-threonine + phosphate  (cytoplasm)
   Genes: RHTO_03928
   Note: Included by getModelFromHomology

99. aspartate kinase (r_0215), EC 2.7.2.4
   ATP + L-aspartate -> 4-phospho-L-aspartate + ADP  (cytoplasm)
   Genes: RHTO_08097
   Note: Included by getModelFromHomology

100. aspartate-semialdehyde dehydrogenase (r_0219), EC 1.2.1.11
   4-phospho-L-aspartate + H+ + NADPH -> L-aspartate 4-semialdehyde + NADP(+) + phosphate  (cytoplasm)
   Genes: RHTO_06811
   Note: Included by getModelFromHomology

101. homoserine dehydrogenase (NADH) (r_0546), EC 1.1.1.3
   H+ + L-aspartate 4-semialdehyde + NADH -> L-homoserine + NAD  (cytoplasm)
   Genes: RHTO_05602 or RHTO_05802
   Note: Included by getModelFromHomology

102. homoserine kinase (r_0548), EC 2.7.1.39
   ATP + L-homoserine -> ADP + H+ + O-phospho-L-homoserine  (cytoplasm)
   Genes: RHTO_02013
   Note: Included by getModelFromHomology

103. threonine synthase (r_1041), EC 4.2.3.1
   H2O + O-phospho-L-homoserine -> L-threonine + phosphate  (cytoplasm)
   Genes: RHTO_03928
   Note: Included by getModelFromHomology

104. L-threonine deaminase (r_0692), EC 4.3.1.17, 4.3.1.19
   L-threonine -> 2-oxobutanoate + ammonium  (cytoplasm)
   Genes: RHTO_04169
   Note: Included by getModelFromHomology

105. threonine aldolase (r_1040), EC 4.1.2.48
   L-threonine -> acetaldehyde + L-glycine  (cytoplasm)
   Genes: RHTO_04175 or RHTO_05159
   Note: Included by getModelFromHomology

106. homoserine dehydrogenase (NADP) (r_0547), EC 1.1.1.3
   H+ + L-aspartate 4-semialdehyde + NADPH -> L-homoserine + NADP(+)  (cytoplasm)
   Genes: RHTO_05602 or RHTO_05802
   Note: Included by getModelFromHomology

107. citrate synthase (r_0300), EC 2.3.3.1
   acetyl-CoA + H2O + oxaloacetate -> citrate + CoA + H+  (mitochondrion)
   Genes: RHTO_06406 or RHTO_06409
   Note: Included by getModelFromHomology

108. citrate to cis-aconitate(3-) (r_0302), EC 4.2.1.3
   citrate <-> cis-aconitate + H2O  (mitochondrion)
   Genes: RHTO_00539 or RHTO_08030
   Note: Included by getModelFromHomology

109. cis-aconitate(3-) to isocitrate (r_0280), EC 4.2.1.3
   cis-aconitate + H2O <-> isocitrate  (mitochondrion)
   Genes: RHTO_00539 or RHTO_08030
   Note: Included by getModelFromHomology

110. isocitrate dehydrogenase (NAD+) (r_0658), EC 1.1.1.41
   isocitrate + NAD -> 2-oxoglutarate + CO2 + NADH  (mitochondrion)
   Genes: RHTO_01289 or RHTO_01290 or RHTO_06717
   Note: Included by getModelFromHomology

111. citrate to cis-aconitate(3-), cytoplasmic (r_0303), EC 4.2.1.3
   citrate <-> cis-aconitate + H2O  (cytoplasm)
   Genes: RHTO_00539 or RHTO_08030
   Note: Included by getModelFromHomology

112. cis-aconitate(3-) to isocitrate (r_2305), EC 4.2.1.3
   cis-aconitate + H2O <-> isocitrate  (cytoplasm)
   Genes: RHTO_00539 or RHTO_08030
   Note: Included by getModelFromHomology

113. cysteine synthase (r_0312), EC 2.5.1.47, 2.5.1.49
   hydrogen sulfide + O-acetyl-L-serine -> acetate + H+ + L-cysteine  (cytoplasm)
   Genes: RHTO_02616
   Note: Included by getModelFromHomology

114. glycine hydroxymethyltransferase (r_0503), EC 2.1.2.1
   L-serine + THF <-> 5,10-methylenetetrahydrofolate + H2O + L-glycine  (mitochondrion)
   Genes: RHTO_04131
   Note: Included by getModelFromHomology

115. homocitrate synthase (r_0543), EC 2.3.3.14
   2-oxoglutarate + acetyl-CoA + H2O -> CoA + H+ + homocitrate  (nucleus)
   Genes: RHTO_06979
   Note: Included by getModelFromHomology

116. isocitrate dehydrogenase (NADP+), peroxisomal (r_0661), EC 1.1.1.42
   isocitrate + NADP(+) -> 2-oxoglutarate + CO2 + NADPH  (peroxisome)
   Genes: RHTO_04315
   Note: Included by getModelFromHomology

117. aspartate transaminase (r_0218), EC 2.6.1.1
   2-oxoglutarate + L-aspartate <-> L-glutamate + oxaloacetate  (peroxisome)
   Genes: RHTO_00425 or RHTO_01027
   Note: Included by getModelFromHomology

118. tyrosine transaminase (r_1065), EC 2.6.1.1
   3-(4-hydroxyphenyl)pyruvate + L-glutamate -> 2-oxoglutarate + L-tyrosine  (peroxisome)
   Genes: RHTO_00425 or RHTO_01027
   Note: Included by getModelFromHomology

119. L-erythro-4-hydroxyglutamate:2-oxoglutarate aminotransferase (r_0683), EC 2.6.1.1
   2-oxoglutarate + erythro-4-hydroxy-L-glutamic acid -> 4-hydroxy-2-oxoglutarate + L-glutamate  (peroxisome)
   Genes: RHTO_00425 or RHTO_01027
   Note: Included by getModelFromHomology

120. citrate synthase, peroxisomal (r_0301), EC 2.3.3.16
   acetyl-CoA + H2O + oxaloacetate -> citrate + CoA + H+  (peroxisome)
   Genes: RHTO_06406 or RHTO_06409
   Note: Included by getModelFromHomology

121. L-allo-threonine aldolase (r_0675), EC 4.1.2.48
   L-allothreonine -> acetaldehyde + L-glycine  (cytoplasm)
   Genes: RHTO_04175 or RHTO_05159
   Note: Included by getModelFromHomology

122. L-hydroxyproline reductase (NADP) (r_0687), EC 1.5.1.2
   1-pyrroline-3-hydroxy-5-carboxylic acid + 2 H+ + NADPH -> L-proline + NADP(+)  (cytoplasm)
   Genes: RHTO_04419
   Note: Included by getModelFromHomology

123. L-threonine deaminase (r_0693), EC 4.3.1.19
   L-threonine -> 2-oxobutanoate + ammonium  (mitochondrion)
   Genes: RHTO_06004
   Note: Included by getModelFromHomology

124. O-acetylhomoserine (thiol)-lyase (r_0812), EC 2.5.1.47, 2.5.1.49
   methanethiol + O-acetyl-L-homoserine -> acetate + H+ + L-methionine  (cytoplasm)
   Genes: RHTO_02616
   Note: Included by getModelFromHomology

125. O-acetylhomoserine (thiol)-lyase (r_0813), EC 2.5.1.47, 2.5.1.49
   hydrogen sulfide + O-acetyl-L-homoserine -> acetate + H+ + L-homocysteine  (cytoplasm)
   Genes: RHTO_02616
   Note: Included by getModelFromHomology

126. pyrroline-5-carboxylate reductase (r_0957), EC 1.5.1.2
   1-pyrroline-5-carboxylate + 2 H+ + NADPH -> L-proline + NADP(+)  (cytoplasm)
   Genes: RHTO_04419
   Note: Included by getModelFromHomology

127. ribose-5-phosphate isomerase (r_0982), EC 5.3.1.6
   D-ribulose 5-phosphate <-> ribose-5-phosphate  (cytoplasm)
   Genes: RHTO_06311
   Note: Included by getModelFromHomology

128. phosphoribosylpyrophosphate synthetase (r_0916), EC 2.7.6.1
   ATP + ribose-5-phosphate -> AMP + H+ + PRPP  (cytoplasm)
   Genes: RHTO_02591 or RHTO_04328
   Note: Included by getModelFromHomology

129. ATP phosphoribosyltransferase (r_0225), EC 2.4.2.17
   ATP + PRPP -> 5-phosphoribosyl-ATP + diphosphate  (cytoplasm)
   Genes: RHTO_07750
   Note: Included by getModelFromHomology

130. phosphoribosyl-ATP pyrophosphatase (r_0910), EC 1.1.1.23, 3.5.4.19, 3.6.1.31
   5-phosphoribosyl-ATP + H2O -> 1-(5-phosphoribosyl)-5'-AMP + diphosphate + H+  (cytoplasm)
   Genes: RHTO_00514 or RHTO_00518
   Note: Included by getModelFromHomology

131. phosphoribosyl-AMP cyclohydrolase (r_0909), EC 1.1.1.23, 3.5.4.19, 3.6.1.31
   1-(5-phosphoribosyl)-5'-AMP + H2O -> 1-(5-phospho-D-ribosyl)-5-[(5-phospho-D-ribosylamino)methylideneamino]imidazole-4-carboxamide  (cytoplasm)
   Genes: RHTO_00514 or RHTO_00518
   Note: Included by getModelFromHomology

132. 1-(5-phosphoribosyl)-5-[(5-phosphoribosylamino)methylideneamino)imidazole-4-carboxamide isomerase (r_0007), EC 5.3.1.16
   1-(5-phospho-D-ribosyl)-5-[(5-phospho-D-ribosylamino)methylideneamino]imidazole-4-carboxamide -> 5-[(5-phospho-1-deoxy-D-ribulos-1-ylamino)methylideneamino]-1-(5-phospho-D-ribosyl)imidazole-4-carboxamide  (cytoplasm)
   Genes: RHTO_00551
   Note: Included by getModelFromHomology

133. ribulose 5-phosphate 3-epimerase (r_0984), EC 5.1.3.1
   D-ribulose 5-phosphate <-> D-xylulose 5-phosphate  (cytoplasm)
   Genes: RHTO_05984
   Note: Included by getModelFromHomology

134. raffinose invertase (r_4042), EC 5.3.1.16
   raffinose -> D-fructose + melibiose  (extracellular)
   Genes: RHTO_00551
   Note: Included by getModelFromHomology

135. arginase (r_0206), EC 3.5.3.1
   H2O + L-arginine -> ornithine + urea  (cytoplasm)
   Genes: RHTO_05160
   Note: Included by getModelFromHomology

136. ornithine carbamoyltransferase (r_0816), EC 2.1.3.3
   carbamoyl phosphate + ornithine -> H+ + L-citrulline + phosphate  (cytoplasm)
   Genes: RHTO_06326
   Note: Included by getModelFromHomology

137. argininosuccinate synthase (r_0208), EC 6.3.4.5
   ATP + L-aspartate + L-citrulline <-> (N(omega)-L-arginino)succinic acid + AMP + diphosphate + H+  (cytoplasm)
   Genes: RHTO_05147
   Note: Included by getModelFromHomology

138. argininosuccinate lyase (r_0207), EC 4.3.2.1
   (N(omega)-L-arginino)succinic acid <-> fumarate + L-arginine  (cytoplasm)
   Genes: RHTO_00558
   Note: Included by getModelFromHomology